Organism: Maribacter aurantiacus. Proteins placed by automatic annotation (unreviewed entries).

Sub-pathway: D-glyceraldehyde 3-phosphate and beta-D-fructose 6-phosphate from D-ribose 5-phosphate and D-xylulose 5-phosphate (non-oxidative stage)
Step 2 of 3: transaldolase (EC 2.2.1.2). Genes: fsa (FEK29_11180, A0A5R8M467)
  D-sedoheptulose 7-phosphate + D-glyceraldehyde 3-phosphate = D-erythrose 4-phosphate + beta-D-fructose 6-phosphate [RHEA:17053]

Sub-pathway: D-ribulose 5-phosphate from D-glucose 6-phosphate (oxidative stage)
Step 1 of 3: glucose-6-phosphate dehydrogenase (NADP(+)) (EC 1.1.1.49); glucose-6-phosphate dehydrogenase [NAD(P)(+)] (EC 1.1.1.363). Genes: zwf (FEK29_13445, A0A5R8M397)
  D-glucose 6-phosphate + NADP(+) = 6-phospho-D-glucono-1,5-lactone + NADPH + H(+) [RHEA:15841]
Step 2 of 3: 6-phosphogluconolactonase (EC 3.1.1.31). Genes: pgl (FEK29_13440, A0A5R8M3B4)
  6-phospho-D-glucono-1,5-lactone + H2O = 6-phospho-D-gluconate + H(+) [RHEA:12556]
Step 3 of 3: phosphogluconate dehydrogenase (NADP(+)-dependent, decarboxylating) (EC 1.1.1.44). Genes: gndA (FEK29_13450, A0A5R8M3G6)
  6-phospho-D-gluconate + NADP(+) = D-ribulose 5-phosphate + CO2 + NADPH [RHEA:10116]

Pathway: pentose phosphate pathway (carbohydrate degradation) in Maribacter aurantiacus.
